EMBL GEMs Halomonas subterranea CGMCC 1 6495: Glycolysis / Gluconeogenesis
Organism: Halomonas subterranea CGMCC 1 6495
13 reactions and 27 genes.
The model file names no subsystems; reactions are grouped by the subsystem or pathway that their identifiers have in BiGG, VMH, KEGG or MetaCyc, so a group may be only a fragment of its pathway.

1. Alcohol dehydrogenase (ethanol, NADP) (ALCD2y), EC 1.1.1.1, 1.1.1.184, 1.1.1.2
   Ethanol + NADP+ <=> Acetaldehyde + H+ + NADPH  (cytosol)
   Genes: WP_092824470.1 or WP_092826700.1 or WP_092827010.1

2. Enolase (ENO), EC 4.2.1.11
   D-Glycerate 2-phosphate <=> H2O + Phosphoenolpyruvate  (cytosol)
   Genes: WP_092829669.1

3. Pyruvate kinase (PYK), EC 2.7.1.40
   ADP + H+ + Phosphoenolpyruvate => ATP + Pyruvate  (cytosol)
   Genes: WP_092825224.1 or WP_092826292.1 or WP_092829297.1

4. Pyruvate dehydrogenase (PDH), EC 2.3.1.12
   CoA + NAD+ + Pyruvate => Acetyl-CoA + CO2 + NADH  (cytosol)
   Genes: WP_092826372.1 and WP_092826374.1 and WP_092827907.1

5. Phosphoenolpyruvate synthase (PPS), EC 2.7.9.2
   ATP + H2O + Pyruvate => AMP + 2 H+ + Phosphoenolpyruvate + Phosphate  (cytosol)
   Genes: WP_092828884.1

6. Fructose-bisphosphate aldolase (FBA), EC 4.1.2.13
   D-Fructose 1,6-bisphosphate <=> Dihydroxyacetone phosphate + Glyceraldehyde 3-phosphate  (cytosol)
   Genes: WP_066320732.1 or WP_092824409.1

7. Triose-phosphate isomerase (TPI), EC 5.3.1.1
   Dihydroxyacetone phosphate <=> Glyceraldehyde 3-phosphate  (cytosol)
   Genes: WP_092827106.1

8. Glyceraldehyde-3-phosphate dehydrogenase (GAPD), EC 1.2.1.59
   Glyceraldehyde 3-phosphate + NAD+ + Phosphate <=> 3-Phospho-D-glyceroyl phosphate + H+ + NADH  (cytosol)
   Genes: WP_092828753.1 or WP_092829295.1 or WP_092830830.1

9. Glyceraldehyde-3-phosphate dehydrogenase (NAD(P)+) (phosphorylating) (GAPDi_nadp), EC 1.2.1.59
   3-Phospho-D-glyceroyl phosphate + H+ + NADPH => Glyceraldehyde 3-phosphate + NADP+ + Phosphate  (cytosol)
   Genes: WP_092830830.1

10. Phosphoglycerate kinase (PGK), EC 2.7.2.3
   3-Phospho-D-glycerate + ATP <=> 3-Phospho-D-glyceroyl phosphate + ADP  (cytosol)
   Genes: WP_092830975.1

11. Hexokinase (D-glucose:ATP) (HEX1), EC 2.7.1.2
   ATP + D-Glucose => ADP + D-Glucose 6-phosphate + H+  (cytosol)
   Genes: WP_092824228.1 or WP_092825846.1 or WP_092829240.1

12. Glucose-6-phosphate isomerase (PGI), EC 5.3.1.9
   D-Glucose 6-phosphate <=> D-Fructose 6-phosphate  (cytosol)
   Genes: WP_092825469.1 or WP_092829309.1

13. Phosphoglycerate mutase (PGM), EC 5.4.2.12
   D-Glycerate 2-phosphate <=> 3-Phospho-D-glycerate  (cytosol)
   Genes: WP_092825052.1 or WP_092825086.1 or WP_092828793.1 or WP_092829230.1